CTP biosynthesis via de novo pathway in Rhodospira trueperi

Class: Pyrimidine metabolism. Proteins placed by automatic annotation (unreviewed entries).

Sub-pathway: UDP from UMP (UMPK route)
Step 1 of 1: UMP kinase (EC 2.7.4.22). Genes: pyrH (SAMN05421720_11264, A0A1G7FT70)
  UMP + ATP = UDP + ADP [RHEA:24400]

Sub-pathway: CTP from UDP
Step 2 of 2: CTP synthase (glutamine hydrolyzing) (EC 6.3.4.2). Genes: pyrG (SAMN05421720_110147, A0A1G7F7I6)
  UTP + L-glutamine + ATP + H2O = CTP + L-glutamate + ADP + phosphate + 2 H(+) [RHEA:26426]
  UTP + NH4(+) + ATP = CTP + ADP + phosphate + 2 H(+) [RHEA:16597]
  L-glutamine + H2O = L-glutamate + NH4(+) [RHEA:15889]
